Dimethylallyl diphosphate biosynthesis in Ursus americanus

Class: Isoprenoid biosynthesis. Proteins placed by automatic annotation (unreviewed entries).

Sub-pathway: dimethylallyl diphosphate from isopentenyl diphosphate
Step 1 of 1: isopentenyl-diphosphate Delta-isomerase (EC 5.3.3.2). Genes: IDI1 (A0A452RHS8)
  isopentenyl diphosphate = dimethylallyl diphosphate [RHEA:23284]
